One subsystem of EMBL GEMs Melghirimyces thermohalophilus DSM 45514, a genome-scale metabolic model of Melghirimyces thermohalophilus DSM 45514: 11 reactions and 5 genes.
The model file names no subsystems; reactions are grouped by the subsystem or pathway that their identifiers have in BiGG, VMH, KEGG or MetaCyc, so a group may be only a fragment of its pathway.

1. Murein D,D-carboxypeptidase (murein5p3p) (periplasm), EC 3.4.16.4
   H2O + Two linked disacharide pentapeptide and tripeptide murein units (uncrosslinked, middle of chain) -> D-Alanine + Two linked disacharide tetrapeptide and tripeptide murein units (uncrosslinked, middle of chain)  (periplasm)
   Genes: WP_091565224.1

2. Murein L,D-carboxypeptidase (murein4p3p) (periplasm), EC 3.4.17.13
   H2O + Two linked disacharide tetrapeptide and tripeptide murein units (uncrosslinked, middle of chain) -> D-Alanine + Two linked disacharide tripeptide murein units (uncrosslinked, middle of chain)  (periplasm)

3. Murein polymerizing transglycosylase
   2 Undecaprenyl-diphospho-N-acetylmuramoyl-(N-acetylglucosamine)-L-ala-D-glu-meso-2,6-diaminopimeloyl-D-ala-D-ala [cytosol] -> 2 H+ [cytosol] + 2 Undecaprenyl diphosphate [cytosol] + Two linked disacharide pentapeptide murein units (uncrosslinked, middle of chain) [periplasm]
   Genes: WP_091565539.1 or WP_091569495.1

4. Murein crosslinking transpeptidase 1A:(A2pm->D-ala) (periplasm)
   Two linked disacharide pentapeptide murein units (uncrosslinked, middle of chain) -> D-Alanine + Two disacharide linked murein units, pentapeptide crosslinked tetrapeptide (A2pm->D-ala) (middle of chain)  (periplasm)
   Genes: WP_091565950.1 or WP_091572387.1

5. Murein D,D-carboxypeptidase (murein5px4p) (periplasm), EC 3.4.16.4
   H2O + Two disacharide linked murein units, pentapeptide crosslinked tetrapeptide (A2pm->D-ala) (middle of chain) -> D-Alanine + Two disacharide linked murein units, tetrapeptide corsslinked tetrapeptide (A2pm->D-ala) (middle of chain)  (periplasm)
   Genes: WP_091565224.1

6. Murein crosslinking transpeptidase 1B:(A2pm->A2pm) (periplasm)
   Two linked disacharide pentapeptide murein units (uncrosslinked, middle of chain) -> D-Alanyl-D-alanine + Two disacharide linked murein units, pentapeptide corsslinked tripeptide (A2pm->A2pm) (middle of chain)  (periplasm)
   Genes: WP_091572387.1

7. Murein D,D-carboxypeptidase (murein5p5p) (periplasm), EC 3.4.16.4
   H2O + Two linked disacharide pentapeptide murein units (uncrosslinked, middle of chain) -> D-Alanine + Two linked disacharide pentapeptide and tetrapeptide murein units (uncrosslinked, middle of chain)  (periplasm)
   Genes: WP_091565224.1

8. Murein D,D-carboxypeptidase (murein5p4p) (periplasm), EC 3.4.16.4
   H2O + Two linked disacharide pentapeptide and tetrapeptide murein units (uncrosslinked, middle of chain) -> D-Alanine + Two linked disacharide tetrapeptide murein units (uncrosslinked, middle of chain)  (periplasm)
   Genes: WP_091565224.1

9. Murein polymerizing transglycosylase 2 (three linked units)
   Undecaprenyl-diphospho-N-acetylmuramoyl-(N-acetylglucosamine)-L-ala-D-glu-meso-2,6-diaminopimeloyl-D-ala-D-ala [cytosol] + Two linked disacharide pentapeptide murein units (uncrosslinked, middle of chain) [periplasm] -> H+ [cytosol] + Undecaprenyl diphosphate [cytosol] + Three linked disacharide pentapeptide murein units (uncrosslinked, middle of chain) [periplasm]

10. Murein crosslinking transpeptidase 1A:(A2pm->D-ala) (periplasm)
   Three linked disacharide pentapeptide murein units (uncrosslinked, middle of chain) -> 2 D-Alanine + Three disacharide linked murein units (pentapeptide crosslinked tetrapeptide (A2pm->D-ala) tetrapeptide corsslinked tetrapeptide (A2pm->D-ala)) (middle of chain)  (periplasm)
   Genes: WP_091565950.1 or WP_091572387.1

11. Murein D,D-carboxypeptidase (murein5px4px4p) (periplasm), EC 3.4.16.4
   H2O + Three disacharide linked murein units (pentapeptide crosslinked tetrapeptide (A2pm->D-ala) tetrapeptide corsslinked tetrapeptide (A2pm->D-ala)) (middle of chain) -> D-Alanine + Three disacharide linked murein units (tetrapeptide crosslinked tetrapeptide (A2pm->D-ala) & tetrapeptide corsslinked tetrapeptide (A2pm->D-ala)) (middle of chain)  (periplasm)
   Genes: WP_091565224.1

Subsystem: Murein Biosynthesis